Organism: Lysinibacillus telephonicus. Proteins placed by automatic annotation (unreviewed entries).

Sub-pathway: sirohydrochlorin from precorrin-2
Step 1 of 1: precorrin-2 dehydrogenase (EC 1.3.1.76). Genes: EKG35_08950 (A0A3S0J3G4), EKG35_01060 (A0A431UXR7)
  precorrin-2 + NAD(+) = sirohydrochlorin + NADH + 2 H(+) [RHEA:15613]

Pathway: siroheme biosynthesis (porphyrin-containing compound metabolism) in Lysinibacillus telephonicus.
